Organism: Streptomyces niveus. Proteins placed by automatic annotation (unreviewed entries).

Sub-pathway: GMP from XMP (L-Gln route)
Step 1 of 1: GMP synthase (glutamine-hydrolyzing) (EC 6.3.5.2). Genes: guaA (BBN63_12500, A0A1U9QRP1)
  XMP + L-glutamine + ATP + H2O = GMP + L-glutamate + AMP + diphosphate + 2 H(+) [RHEA:11680]

Pathway: GMP biosynthesis (purine metabolism) in Streptomyces niveus.
